AMP biosynthesis via salvage pathway in Brachybacterium endophyticum

Class: Purine metabolism. Proteins placed by automatic annotation (unreviewed entries).

Sub-pathway: AMP from ADP
Step 1 of 1: adenylate kinase (EC 2.7.4.3). Genes: adk (DEO23_04160, A0A2U2RPM9)
  AMP + ATP = 2 ADP [RHEA:12973]

Sub-pathway: AMP from adenine
Step 1 of 1: adenine phosphoribosyltransferase (EC 2.4.2.7). Genes: apt (DEO23_11870, A0A2U2RJB9)
  AMP + diphosphate = 5-phospho-alpha-D-ribose 1-diphosphate + adenine [RHEA:16609]
